EMBL GEMs Halobacillus mangrovi KTB 131: Nucleotides
Organism: Halobacillus mangrovi KTB 131
3 reactions and 3 genes.
The model file names no subsystems; reactions are grouped by the subsystem or pathway that their identifiers have in BiGG, VMH, KEGG or MetaCyc, so a group may be only a fragment of its pathway.

1. Adenylate kinase (d form)
   DAMP + DATP <-> 2 DADP  (cytosol)
   Genes: WP_085026867.1

2. Nucleoside-diphosphate kinase (ATP dIDP), EC 2.7.4.6
   ATP + DIDP -> ADP + DITP  (cytosol)
   Genes: WP_085029722.1

3. Sulfate adenylyltransferase, EC 2.7.7.4
   ATP + H+ + Sulfate -> Adenosine 5'-phosphosulfate + Diphosphate  (cytosol)
   Genes: WP_085029865.1

Genes: WP_085026867.1, WP_085029722.1, WP_085029865.1